L-arginine degradation via AST pathway in Marinomonas balearica

Class: Amino-acid degradation. Proteins placed by automatic annotation (unreviewed entries).

Sub-pathway: L-glutamate and succinate from L-arginine
Step 2 of 5: N-succinylarginine dihydrolase (EC 3.5.3.23). Genes: astB (DFP79_1629, A0A4R6M935)
  N(2)-succinyl-L-arginine + 2 H2O + 2 H(+) = N(2)-succinyl-L-ornithine + 2 NH4(+) + CO2 [RHEA:19533]
Step 4 of 5: succinylglutamate-semialdehyde dehydrogenase (EC 1.2.1.71). Genes: astD (DFP79_1630, A0A4R6M918)
  N-succinyl-L-glutamate 5-semialdehyde + NAD(+) + H2O = N-succinyl-L-glutamate + NADH + 2 H(+) [RHEA:10812]
Step 5 of 5: succinylglutamate desuccinylase (EC 3.5.1.96). Genes: astE (DFP79_2771, A0A4R6M7U0)
  N-succinyl-L-glutamate + H2O = L-glutamate + succinate [RHEA:15169]
